DNA replication in Corynebacterium mycetoides

Class: Genetic information processing. Proteins placed by automatic annotation (unreviewed entries).

Member: ribonucleoside-diphosphate reductase (EC 1.17.4.1). Genes: SAMN04488535_1195 (A0A1G9NVM0), SAMN04488535_1193 (A0A1G9NW05)
  a 2'-deoxyribonucleoside 5'-diphosphate + [thioredoxin]-disulfide + H2O = a ribonucleoside 5'-diphosphate + [thioredoxin]-dithiol [RHEA:23252]
